AGORA2 Virgibacillus massiliensis MGYG HGUT 01470: Glycerophospholipid metabolism (part 1 of 2)
Organism: Virgibacillus massiliensis MGYG HGUT 01470
169 reactions and 29 genes.

1. anteisoheptadecanoyl-UDP-glucosyltransferase (monoglucosyl)
   1,2-Dianteisoheptadecanoyl-sn-glycerol + UDPglucose <=> H+ + Monoglucosyl-1,2 dianteisoheptadecanoylglycerol + UDP  (cytosol)
   Genes: Virgibacillus_massiliensis_MGYG_HGUT_01470__.RAST.CDS.1327

2. anteisoheptadecanoyl-UDP-glucosyltransferase (diglucosyl)
   Monoglucosyl-1,2 dianteisoheptadecanoylglycerol + UDPglucose <=> Diglucosyl-1,2 dianteisoheptadecanoylglycerol + H+ + UDP  (cytosol)
   Genes: Virgibacillus_massiliensis_MGYG_HGUT_01470__.RAST.CDS.1327

3. 14-methyl-hexa-decanoyl-ACP[acyl-carrier-protein] transferase, EC 2.3.1.180
   14-methyl-hexa-decanoyl-ACP + CoA <=> acyl carrier protein + fa12coa,Anteiso-C17:0 CoA Anteisoheptadecanoyl-CoA  (cytosol)
   Genes: Virgibacillus_massiliensis_MGYG_HGUT_01470__.RAST.CDS.2469

4. 2-methylbutanoyl-CoA[acyl-carrier-protein] transferase, EC 2.3.1.180
   2-methylbutanoyl-CoA(4-) + acyl carrier protein <=> 2-methylbutanoyl-ACP,2-methylbutyryl-ACP + CoA  (cytosol)
   Genes: Virgibacillus_massiliensis_MGYG_HGUT_01470__.RAST.CDS.2469

5. 12-methyl-tetra-decanoyl-ACP[acyl-carrier-protein] transferase, EC 2.3.1.180
   12-methyl-tetra-decanoyl-ACP + CoA <=> acyl carrier protein + fa4coa,Anteiso-C15:0 CoA Anteisopentadecanoyl-CoA  (cytosol)
   Genes: Virgibacillus_massiliensis_MGYG_HGUT_01470__.RAST.CDS.2469

6. 2-methylpropionyl-CoA[acyl-carrier-protein] transferase, EC 2.3.1.180
   acyl carrier protein + isobutyryl-CoA(4-) <=> 2-methylpropionyl-ACP,isobutyryl-ACP + CoA  (cytosol)
   Genes: Virgibacillus_massiliensis_MGYG_HGUT_01470__.RAST.CDS.2469

7. 14-methyl-pentadecanoyl-ACP[acyl-carrier-protein] transferase, EC 2.3.1.180
   14-methyl-pentadecanoyl-ACP + CoA <=> acyl carrier protein + fa6coa,Iso-C16:0 CoA Isohexadecanoyl-CoA  (cytosol)
   Genes: Virgibacillus_massiliensis_MGYG_HGUT_01470__.RAST.CDS.2469

8. 15-methyl-hexa-decanoyl-ACP[acyl-carrier-protein] transferase, EC 2.3.1.180
   15-methyl-hexa-decanoyl-ACP + CoA <=> acyl carrier protein + fa11coa, Iso-C17:0 CoA Isoheptadecanoyl-CoA  (cytosol)
   Genes: Virgibacillus_massiliensis_MGYG_HGUT_01470__.RAST.CDS.2469

9. 13-methyl-tetra-decanoyl-ACP[acyl-carrier-protein] transferase, EC 2.3.1.180
   13-methyl-tetra-decanoyl-ACP + CoA <=> acyl carrier protein + fa3coa,Iso-C15:0 CoA Isopentadecanoyl-CoA  (cytosol)
   Genes: Virgibacillus_massiliensis_MGYG_HGUT_01470__.RAST.CDS.2469

10. 12-methyl-tridecanoyl-ACP[acyl-carrier-protein] transferase, EC 2.3.1.180
   12-methyl-tridecanoyl-ACP + CoA <=> acyl carrier protein + fa1coa,Iso-C14:0 CoA Isotetradecanoyl-CoA  (cytosol)
   Genes: Virgibacillus_massiliensis_MGYG_HGUT_01470__.RAST.CDS.2469

11. 3-methylbutanoyl-CoA[acyl-carrier-protein] transferase, EC 2.3.1.180
   acyl carrier protein + Isovaleryl-CoA <=> 3-methylbutanoyl-ACP,isovaleryl-ACP + CoA  (cytosol)
   Genes: Virgibacillus_massiliensis_MGYG_HGUT_01470__.RAST.CDS.2469

12. hexadecanoyl-ACP[acyl-carrier-protein] transferase, EC 2.3.1.180
   CoA + Palmitoyl-ACP (n-C16:0ACP) <=> acyl carrier protein + Palmitoyl-CoA (n-C16:0CoA)  (cytosol)
   Genes: Virgibacillus_massiliensis_MGYG_HGUT_01470__.RAST.CDS.2469

13. stearyl-ACP[acyl-carrier-protein] transferase, EC 2.3.1.180
   CoA + Octadecanoyl-ACP (n-C18:0ACP) <=> acyl carrier protein + Stearoyl-CoA (n-C18:0CoA)  (cytosol)
   Genes: Virgibacillus_massiliensis_MGYG_HGUT_01470__.RAST.CDS.2469

14. tetradecanoyl-ACP[acyl-carrier-protein] transferase, EC 2.3.1.180
   CoA + Myristoyl-ACP (n-C14:0ACP) <=> acyl carrier protein + Tetradecanoyl-CoA (n-C14:0CoA)  (cytosol)
   Genes: Virgibacillus_massiliensis_MGYG_HGUT_01470__.RAST.CDS.2469

15. myristoyl-1-acylglycerol-3-phosphate O-acyltransferase, EC 2.3.1.51
   1-tetradecanoyl-sn-glycerol 3-phosphate + Tetradecanoyl-CoA (n-C14:0CoA) => CoA + 1,2-ditetradecanoyl-sn-glycerol 3-phosphate  (cytosol)
   Genes: Virgibacillus_massiliensis_MGYG_HGUT_01470__.RAST.CDS.2841 or Virgibacillus_massiliensis_MGYG_HGUT_01470__.RAST.CDS.2094

16. CDP-diacylglycerol synthetase (n-C14:0), EC 2.7.7.41
   CTP + H+ + 1,2-ditetradecanoyl-sn-glycerol 3-phosphate => CDP-1,2-ditetradecanoylglycerol + Diphosphate  (cytosol)
   Genes: Virgibacillus_massiliensis_MGYG_HGUT_01470__.RAST.CDS.2401

17. Phosphatidylglycerol synthase (n-C14:0), EC 2.7.8.5
   CDP-1,2-ditetradecanoylglycerol + Glycerol 3-phosphate => CMP + H+ + Phosphatidylglycerophosphate (ditetradecanoyl, n-C14:0)  (cytosol)
   Genes: Virgibacillus_massiliensis_MGYG_HGUT_01470__.RAST.CDS.2364

18. phosphatidylglycerol phosphate phosphatase (n-C14:0), EC 3.1.3.27
   H2O + Phosphatidylglycerophosphate (ditetradecanoyl, n-C14:0) => Phosphatidylglycerol (ditetradecanoyl, n-C14:0) + phosphate  (cytosol)
   Genes: Virgibacillus_massiliensis_MGYG_HGUT_01470__.RAST.CDS.3039

19. myristoyl-cardiolipin synthase, EC 2.7.8.-
   2 Phosphatidylglycerol (ditetradecanoyl, n-C14:0) <=> cardiolipin (tetratetradecanoyl, n-C14:0) + Glycerol  (cytosol)
   Genes: Virgibacillus_massiliensis_MGYG_HGUT_01470__.RAST.CDS.495

20. palmitoyl-cardiolipin synthase, EC 2.7.8.-
   2 Phosphatidylglycerol (dihexadecanoyl, n-C16:0) <=> cardiolipin (tetrahexadecanoyl, n-C16:0) + Glycerol  (cytosol)
   Genes: Virgibacillus_massiliensis_MGYG_HGUT_01470__.RAST.CDS.495

21. stearoyl-cardiolipin synthase, EC 2.7.8.-
   2 Phosphatidylglycerol (dioctadecanoyl, n-C18:0) <=> cardiolipin (tetraoctadecanoyl, n-C18:0) + Glycerol  (cytosol)
   Genes: Virgibacillus_massiliensis_MGYG_HGUT_01470__.RAST.CDS.495

22. anteisopentadecanoyl-cardiolipin synthase, EC 2.7.8.-
   2 Phosphatidylglycerol (12-methyl-tetradecanoyl, anteiso-C15) <=> cardiolipin (12-methyl-tetradecanoyl, anteiso-C15) + Glycerol  (cytosol)
   Genes: Virgibacillus_massiliensis_MGYG_HGUT_01470__.RAST.CDS.495

23. anteisoheptadecanoyl-cardiolipin synthase, EC 2.7.8.-
   2 Phosphatidylglycerol (14-methyl-hexadecanoyl, anteiso-C17) <=> cardiolipin (14-methyl-hexadecanoyl, anteiso-C17) + Glycerol  (cytosol)
   Genes: Virgibacillus_massiliensis_MGYG_HGUT_01470__.RAST.CDS.495

24. isotetradecanoyl-cardiolipin synthase, EC 2.7.8.-
   2 Phosphatidylglycerol (12-methyltridecanoyl, iso-C14) <=> cardiolipin (12-methyl-tridecanoyl, iso-C14) + Glycerol  (cytosol)
   Genes: Virgibacillus_massiliensis_MGYG_HGUT_01470__.RAST.CDS.495

25. isopentadecanoyl-cardiolipin synthase, EC 2.7.8.-
   2 Phosphatidylglycerol (13-methyltetradecanoyl, iso-C15) <=> cardiolipin (13-methyl-tetradecanoyl, iso-C15) + Glycerol  (cytosol)
   Genes: Virgibacillus_massiliensis_MGYG_HGUT_01470__.RAST.CDS.495

26. isohexadecanoyl-cardiolipin synthase, EC 2.7.8.-
   2 Phosphatidylglycerol (14-methylpentadecanoyl, iso-C16) <=> cardiolipin (14-methyl-pentadecanoyl, iso-C16) + Glycerol  (cytosol)
   Genes: Virgibacillus_massiliensis_MGYG_HGUT_01470__.RAST.CDS.495

27. isoheptadecanoyl-cardiolipin synthase, EC 2.7.8.-
   2 Phosphatidylglycerol (15-methyl-hexadecanoyl, iso-C17) <=> cardiolipin (15-methyl-hexadecanoyl, iso-C17) + Glycerol  (cytosol)
   Genes: Virgibacillus_massiliensis_MGYG_HGUT_01470__.RAST.CDS.495

28. Glycerol dehydrogenase, EC 1.1.1.6
   Glycerol + NAD+ => glycerone + H+ + NADH  (cytosol)
   Genes: Virgibacillus_massiliensis_MGYG_HGUT_01470__.RAST.CDS.1001

29. dihydroxyacetone kinase, EC 2.7.1.29
   ATP + glycerone => ADP + Dihydroxyacetone phosphate + H+  (cytosol)
   Genes: Virgibacillus_massiliensis_MGYG_HGUT_01470__.RAST.CDS.1182 or Virgibacillus_massiliensis_MGYG_HGUT_01470__.RAST.CDS.1181

30. Alkaline Phosphatase, EC 3.1.3.1
   Dihydroxyacetone phosphate + H2O => glycerone + phosphate  (cytosol)
   Genes: Virgibacillus_massiliensis_MGYG_HGUT_01470__.RAST.CDS.1032 or Virgibacillus_massiliensis_MGYG_HGUT_01470__.RAST.CDS.2754 or Virgibacillus_massiliensis_MGYG_HGUT_01470__.RAST.CDS.2249

31. Glycerol-3-Phosphate Dehydrogenase (NAD), EC 1.1.1.94
   Glycerol 3-phosphate + NAD+ <=> Dihydroxyacetone phosphate + H+ + NADH  (cytosol)
   Genes: Virgibacillus_massiliensis_MGYG_HGUT_01470__.RAST.CDS.2100

32. Glycerol Kinase, EC 2.7.1.30
   ATP + Glycerol => ADP + Glycerol 3-phosphate + H+  (cytosol)
   Genes: Virgibacillus_massiliensis_MGYG_HGUT_01470__.RAST.CDS.1165 or Virgibacillus_massiliensis_MGYG_HGUT_01470__.RAST.CDS.1341

33. glycerol-3-phosphate acyltransferase (C12:0), EC 2.3.1.15
   Dodecanoyl-ACP (n-C12:0ACP) + Glycerol 3-phosphate => 1-acyl-sn-glycerol 3-phosphate(2-) + acyl carrier protein  (cytosol)
   Genes: Virgibacillus_massiliensis_MGYG_HGUT_01470__.RAST.CDS.2470 and Virgibacillus_massiliensis_MGYG_HGUT_01470__.RAST.CDS.2204

34. 1-tetradecanoyl-sn-glycerol 3-phosphate O-acyltransferase (n-C12:0), EC 2.3.1.51
   1-acyl-sn-glycerol 3-phosphate(2-) + Dodecanoyl-ACP (n-C12:0ACP) => acyl carrier protein + 1,2-didodecanoyl-sn-glycerol 3-phosphate  (cytosol)
   Genes: Virgibacillus_massiliensis_MGYG_HGUT_01470__.RAST.CDS.2841 or Virgibacillus_massiliensis_MGYG_HGUT_01470__.RAST.CDS.2094

35. CDP-diacylglycerol synthetase (n-C12:0), EC 2.7.7.41
   CTP + H+ + 1,2-didodecanoyl-sn-glycerol 3-phosphate => CDP-1,2-didodecanoylglycerol + Diphosphate  (cytosol)
   Genes: Virgibacillus_massiliensis_MGYG_HGUT_01470__.RAST.CDS.2401

36. Phosphatidylglycerol synthase (n-C12:0), EC 2.7.8.5
   CDP-1,2-didodecanoylglycerol + Glycerol 3-phosphate => CMP + H+ + Phosphatidylglycerophosphate (didodecanoyl, n-C12:0)  (cytosol)
   Genes: Virgibacillus_massiliensis_MGYG_HGUT_01470__.RAST.CDS.2364

37. phosphatidylglycerol phosphate phosphatase (n-C14:0), EC 3.1.3.27
   H2O + Phosphatidylglycerophosphate (didodecanoyl, n-C12:0) => Phosphatidylglycerol (didodecanoyl, n-C12:0) + phosphate  (cytosol)
   Genes: Virgibacillus_massiliensis_MGYG_HGUT_01470__.RAST.CDS.3039

38. Lysophospholipase L1 (2-acylglycerophosphotidate, n-C12:0), EC 3.1.1.5
   1-acyl-sn-glycerol 3-phosphate(2-) + H2O => laurate + Glycerol 3-phosphate + H+  (cytosol)
   Genes: Virgibacillus_massiliensis_MGYG_HGUT_01470__.RAST.CDS.1400

39. glycerol-3-phosphate acyltransferase (C14:0), EC 2.3.1.15
   Glycerol 3-phosphate + Myristoyl-ACP (n-C14:0ACP) => 1-tetradecanoyl-sn-glycerol 3-phosphate + acyl carrier protein  (cytosol)
   Genes: Virgibacillus_massiliensis_MGYG_HGUT_01470__.RAST.CDS.2470 and Virgibacillus_massiliensis_MGYG_HGUT_01470__.RAST.CDS.2204

40. 1-tetradecanoyl-sn-glycerol 3-phosphate O-acyltransferase (n-C14:0), EC 2.3.1.51
   1-tetradecanoyl-sn-glycerol 3-phosphate + Myristoyl-ACP (n-C14:0ACP) => acyl carrier protein + 1,2-ditetradecanoyl-sn-glycerol 3-phosphate  (cytosol)
   Genes: Virgibacillus_massiliensis_MGYG_HGUT_01470__.RAST.CDS.2841 or Virgibacillus_massiliensis_MGYG_HGUT_01470__.RAST.CDS.2094

41. Lysophospholipase L1 (2-acylglycerophosphotidate, n-C14:0), EC 3.1.1.5
   1-tetradecanoyl-sn-glycerol 3-phosphate + H2O => Glycerol 3-phosphate + H+ + tetradecanoate (n-C14:0)  (cytosol)
   Genes: Virgibacillus_massiliensis_MGYG_HGUT_01470__.RAST.CDS.1400

42. glycerol-3-phosphate acyltransferase (C14:1), EC 2.3.1.15
   Glycerol 3-phosphate + cis-tetradec-7-enoyl-[acyl-carrier protein] (n-C14:1) => 1-tetradec-7-enoyl-sn-glycerol 3-phosphate + acyl carrier protein  (cytosol)
   Genes: Virgibacillus_massiliensis_MGYG_HGUT_01470__.RAST.CDS.2470 and Virgibacillus_massiliensis_MGYG_HGUT_01470__.RAST.CDS.2204

43. 1-tetradec-7-enoyl-sn-glycerol 3-phosphate O-acyltransferase (n-C14:1), EC 2.3.1.51
   1-tetradec-7-enoyl-sn-glycerol 3-phosphate + cis-tetradec-7-enoyl-[acyl-carrier protein] (n-C14:1) => acyl carrier protein + 1,2-ditetradec-7-enoyl-sn-glycerol 3-phosphate  (cytosol)
   Genes: Virgibacillus_massiliensis_MGYG_HGUT_01470__.RAST.CDS.2094 or Virgibacillus_massiliensis_MGYG_HGUT_01470__.RAST.CDS.2841

44. CDP-diacylglycerol synthetase (n-C14:1), EC 2.7.7.41
   CTP + H+ + 1,2-ditetradec-7-enoyl-sn-glycerol 3-phosphate => CDP-1,2-ditetradec-7-enoylglycerol + Diphosphate  (cytosol)
   Genes: Virgibacillus_massiliensis_MGYG_HGUT_01470__.RAST.CDS.2401

45. Phosphatidylglycerol synthase (n-C14:1), EC 2.7.8.5
   CDP-1,2-ditetradec-7-enoylglycerol + Glycerol 3-phosphate => CMP + H+ + Phosphatidylglycerophosphate (ditetradec-7-enoyl, n-C14:1)  (cytosol)
   Genes: Virgibacillus_massiliensis_MGYG_HGUT_01470__.RAST.CDS.2364

46. phosphatidylglycerol phosphate phosphatase (n-C14:1), EC 3.1.3.27
   H2O + Phosphatidylglycerophosphate (ditetradec-7-enoyl, n-C14:1) => Phosphatidylglycerol (ditetradec-7-enoyl, n-C14:1) + phosphate  (cytosol)
   Genes: Virgibacillus_massiliensis_MGYG_HGUT_01470__.RAST.CDS.3039

47. Lysophospholipase L1 (2-acylglycerophosphotidate, n-C14:1), EC 3.1.1.5
   1-tetradec-7-enoyl-sn-glycerol 3-phosphate + H2O => Glycerol 3-phosphate + H+ + tetradecenoate (n-C14:1)  (cytosol)
   Genes: Virgibacillus_massiliensis_MGYG_HGUT_01470__.RAST.CDS.1400

48. glycerol-3-phosphate acyltransferase (C16:0), EC 2.3.1.15
   Glycerol 3-phosphate + Palmitoyl-ACP (n-C16:0ACP) => 1-hexadecanoyl-sn-glycerol 3-phosphate + acyl carrier protein  (cytosol)
   Genes: Virgibacillus_massiliensis_MGYG_HGUT_01470__.RAST.CDS.2470 and Virgibacillus_massiliensis_MGYG_HGUT_01470__.RAST.CDS.2204

49. palmitoyl-1-acylglycerol-3-phosphate O-acyltransferase, EC 2.3.1.51
   1-hexadecanoyl-sn-glycerol 3-phosphate + Palmitoyl-CoA (n-C16:0CoA) => CoA + 1,2-dihexadecanoyl-sn-glycerol 3-phosphate  (cytosol)
   Genes: Virgibacillus_massiliensis_MGYG_HGUT_01470__.RAST.CDS.2841 or Virgibacillus_massiliensis_MGYG_HGUT_01470__.RAST.CDS.2094

50. CDP-diacylglycerol synthetase (n-C16:0), EC 2.7.7.41
   CTP + H+ + 1,2-dihexadecanoyl-sn-glycerol 3-phosphate => CDP-1,2-dihexadecanoylglycerol + Diphosphate  (cytosol)
   Genes: Virgibacillus_massiliensis_MGYG_HGUT_01470__.RAST.CDS.2401

51. Phosphatidylglycerol synthase (n-C16:0), EC 2.7.8.5
   CDP-1,2-dihexadecanoylglycerol + Glycerol 3-phosphate => CMP + H+ + Phosphatidylglycerophosphate (dihexadecanoyl, n-C16:0)  (cytosol)
   Genes: Virgibacillus_massiliensis_MGYG_HGUT_01470__.RAST.CDS.2364

52. phosphatidylglycerol phosphate phosphatase (n-C16:0), EC 3.1.3.27
   H2O + Phosphatidylglycerophosphate (dihexadecanoyl, n-C16:0) => Phosphatidylglycerol (dihexadecanoyl, n-C16:0) + phosphate  (cytosol)
   Genes: Virgibacillus_massiliensis_MGYG_HGUT_01470__.RAST.CDS.3039

53. 1-hexadecanoyl-sn-glycerol 3-phosphate O-acyltransferase (n-C16:0), EC 2.3.1.51
   1-hexadecanoyl-sn-glycerol 3-phosphate + Palmitoyl-ACP (n-C16:0ACP) => acyl carrier protein + 1,2-dihexadecanoyl-sn-glycerol 3-phosphate  (cytosol)
   Genes: Virgibacillus_massiliensis_MGYG_HGUT_01470__.RAST.CDS.2841 or Virgibacillus_massiliensis_MGYG_HGUT_01470__.RAST.CDS.2094

54. Lysophospholipase L1 (2-acylglycerophosphotidate, n-C16:0), EC 3.1.1.5
   1-hexadecanoyl-sn-glycerol 3-phosphate + H2O => Glycerol 3-phosphate + H+ + Hexadecanoate (n-C16:0)  (cytosol)
   Genes: Virgibacillus_massiliensis_MGYG_HGUT_01470__.RAST.CDS.1400

55. glycerol-3-phosphate acyltransferase (C16:1), EC 2.3.1.15
   Glycerol 3-phosphate + cis-hexadec-9-enoyl-[acyl-carrier protein] (n-C16:1) => 1-hexadec-9-enoyl-sn-glycerol 3-phosphate + acyl carrier protein  (cytosol)
   Genes: Virgibacillus_massiliensis_MGYG_HGUT_01470__.RAST.CDS.2204 and Virgibacillus_massiliensis_MGYG_HGUT_01470__.RAST.CDS.2470

56. 1-hexadec-7-enoyl-sn-glycerol 3-phosphate O-acyltransferase (n-C16:1), EC 2.3.1.51
   1-hexadec-9-enoyl-sn-glycerol 3-phosphate + cis-hexadec-9-enoyl-[acyl-carrier protein] (n-C16:1) => acyl carrier protein + 1,2-dihexadec-9-enoyl-sn-glycerol 3-phosphate  (cytosol)
   Genes: Virgibacillus_massiliensis_MGYG_HGUT_01470__.RAST.CDS.2094 or Virgibacillus_massiliensis_MGYG_HGUT_01470__.RAST.CDS.2841

57. CDP-diacylglycerol synthetase (n-C16:1), EC 2.7.7.41
   CTP + H+ + 1,2-dihexadec-9-enoyl-sn-glycerol 3-phosphate => CDP-1,2-dihexadec-9-enoylglycerol + Diphosphate  (cytosol)
   Genes: Virgibacillus_massiliensis_MGYG_HGUT_01470__.RAST.CDS.2401

58. Phosphatidylglycerol synthase (n-C16:1), EC 2.7.8.5
   CDP-1,2-dihexadec-9-enoylglycerol + Glycerol 3-phosphate => CMP + H+ + Phosphatidylglycerophosphate (dihexadec-9-enoyl, n-C16:1)  (cytosol)
   Genes: Virgibacillus_massiliensis_MGYG_HGUT_01470__.RAST.CDS.2364

59. phosphatidylglycerol phosphate phosphatase (n-C16:1), EC 3.1.3.27
   H2O + Phosphatidylglycerophosphate (dihexadec-9-enoyl, n-C16:1) => Phosphatidylglycerol (dihexadec-9-enoyl, n-C16:1) + phosphate  (cytosol)
   Genes: Virgibacillus_massiliensis_MGYG_HGUT_01470__.RAST.CDS.3039

60. Lysophospholipase L1 (2-acylglycerophosphotidate, n-C16:1), EC 3.1.1.5
   1-hexadec-9-enoyl-sn-glycerol 3-phosphate + H2O => Glycerol 3-phosphate + H+ + Hexadecenoate (n-C16:1)  (cytosol)
   Genes: Virgibacillus_massiliensis_MGYG_HGUT_01470__.RAST.CDS.1400

61. glycerol-3-phosphate acyltransferase (C18:0), EC 2.3.1.15
   Glycerol 3-phosphate + Octadecanoyl-ACP (n-C18:0ACP) => 1-octadecanoyl-sn-glycerol 3-phosphate + acyl carrier protein  (cytosol)
   Genes: Virgibacillus_massiliensis_MGYG_HGUT_01470__.RAST.CDS.2470 and Virgibacillus_massiliensis_MGYG_HGUT_01470__.RAST.CDS.2204

62. stearoyl-1-acylglycerol-3-phosphate O-acyltransferase, EC 2.3.1.51
   1-octadecanoyl-sn-glycerol 3-phosphate + Stearoyl-CoA (n-C18:0CoA) => CoA + 1,2-dioctadecanoyl-sn-glycerol 3-phosphate  (cytosol)
   Genes: Virgibacillus_massiliensis_MGYG_HGUT_01470__.RAST.CDS.2094 or Virgibacillus_massiliensis_MGYG_HGUT_01470__.RAST.CDS.2841

63. CDP-diacylglycerol synthetase (n-C18:0), EC 2.7.7.41
   CTP + H+ + 1,2-dioctadecanoyl-sn-glycerol 3-phosphate => CDP-1,2-dioctadecanoylglycerol + Diphosphate  (cytosol)
   Genes: Virgibacillus_massiliensis_MGYG_HGUT_01470__.RAST.CDS.2401

64. Phosphatidylglycerol synthase (n-C18:0), EC 2.7.8.5
   CDP-1,2-dioctadecanoylglycerol + Glycerol 3-phosphate => CMP + H+ + Phosphatidylglycerophosphate (dioctadecanoyl, n-C18:0)  (cytosol)
   Genes: Virgibacillus_massiliensis_MGYG_HGUT_01470__.RAST.CDS.2364

65. phosphatidylglycerol phosphate phosphatase (n-C18:0), EC 3.1.3.27
   H2O + Phosphatidylglycerophosphate (dioctadecanoyl, n-C18:0) => Phosphatidylglycerol (dioctadecanoyl, n-C18:0) + phosphate  (cytosol)
   Genes: Virgibacillus_massiliensis_MGYG_HGUT_01470__.RAST.CDS.3039

66. Phosphatidylserine syntase (n-C18:0), EC 2.7.8.8
   CDP-1,2-dioctadecanoylglycerol + L-serine => CMP + H+ + phosphatidylserine (dioctadecanoyl, n-C18:0)  (cytosol)

67. Phosphatidylserine decarboxylase (n-C18:0), EC 4.1.1.65
   H+ + phosphatidylserine (dioctadecanoyl, n-C18:0) => CO2 + phosphatidylethanolamine (dioctadecanoyl, n-C18:0)  (cytosol)

68. 1-octadecanoyl-sn-glycerol 3-phosphate O-acyltransferase (n-C18:0), EC 2.3.1.51
   1-octadecanoyl-sn-glycerol 3-phosphate + Octadecanoyl-ACP (n-C18:0ACP) => acyl carrier protein + 1,2-dioctadecanoyl-sn-glycerol 3-phosphate  (cytosol)
   Genes: Virgibacillus_massiliensis_MGYG_HGUT_01470__.RAST.CDS.2094 or Virgibacillus_massiliensis_MGYG_HGUT_01470__.RAST.CDS.2841

69. Lysophospholipase L1 (2-acylglycerophosphotidate, n-C18:0), EC 3.1.1.5
   1-octadecanoyl-sn-glycerol 3-phosphate + H2O => Glycerol 3-phosphate + H+ + octadecanoate (n-C18:0)  (cytosol)
   Genes: Virgibacillus_massiliensis_MGYG_HGUT_01470__.RAST.CDS.1400

70. glycerol-3-phosphate acyltransferase (C18:1), EC 2.3.1.15
   Glycerol 3-phosphate + cis-octadec-11-enoyl-[acyl-carrier protein] (n-C18:1) => 1-octadec-11-enoyl-sn-glycerol 3-phosphate + acyl carrier protein  (cytosol)
   Genes: Virgibacillus_massiliensis_MGYG_HGUT_01470__.RAST.CDS.2204 and Virgibacillus_massiliensis_MGYG_HGUT_01470__.RAST.CDS.2470

71. 1-octadec-7-enoyl-sn-glycerol 3-phosphate O-acyltransferase (n-C18:1), EC 2.3.1.51
   1-octadec-11-enoyl-sn-glycerol 3-phosphate + cis-octadec-11-enoyl-[acyl-carrier protein] (n-C18:1) => acyl carrier protein + 1,2-dioctadec-11-enoyl-sn-glycerol 3-phosphate  (cytosol)
   Genes: Virgibacillus_massiliensis_MGYG_HGUT_01470__.RAST.CDS.2094 or Virgibacillus_massiliensis_MGYG_HGUT_01470__.RAST.CDS.2841

72. CDP-diacylglycerol synthetase (n-C18:1), EC 2.7.7.41
   CTP + H+ + 1,2-dioctadec-11-enoyl-sn-glycerol 3-phosphate => CDP-1,2-dioctadec-11-enoylglycerol + Diphosphate  (cytosol)
   Genes: Virgibacillus_massiliensis_MGYG_HGUT_01470__.RAST.CDS.2401

73. Phosphatidylglycerol synthase (n-C18:1), EC 2.7.8.5
   CDP-1,2-dioctadec-11-enoylglycerol + Glycerol 3-phosphate => CMP + H+ + Phosphatidylglycerophosphate (dioctadec-11-enoyl, n-C18:1)  (cytosol)
   Genes: Virgibacillus_massiliensis_MGYG_HGUT_01470__.RAST.CDS.2364

74. phosphatidylglycerol phosphate phosphatase (n-C18:1), EC 3.1.3.27
   H2O + Phosphatidylglycerophosphate (dioctadec-11-enoyl, n-C18:1) => Phosphatidylglycerol (dioctadec-11-enoyl, n-C18:1) + phosphate  (cytosol)
   Genes: Virgibacillus_massiliensis_MGYG_HGUT_01470__.RAST.CDS.3039

75. Lysophospholipase L1 (2-acylglycerophosphotidate, n-C18:1), EC 3.1.1.5
   1-octadec-11-enoyl-sn-glycerol 3-phosphate + H2O => Glycerol 3-phosphate + H+ + octadecenoate (n-C18:1)  (cytosol)
   Genes: Virgibacillus_massiliensis_MGYG_HGUT_01470__.RAST.CDS.1400

76. anteisopentadecanoyl-glycerol-3-phosphate O-acyltransferase, EC 2.3.1.15
   fa4coa,Anteiso-C15:0 CoA Anteisopentadecanoyl-CoA + Glycerol 3-phosphate + H+ => 1-anteisopentadecanoyl-sn-glycerol 3-phosphate (12-methyl-tetradecanoyl, anteiso-C15) + CoA  (cytosol)
   Genes: Virgibacillus_massiliensis_MGYG_HGUT_01470__.RAST.CDS.2204 and Virgibacillus_massiliensis_MGYG_HGUT_01470__.RAST.CDS.2470

77. anteisopentadecanoyl-1-acylglycerol-3-phosphate O-acyltransferase, EC 2.3.1.51
   1-anteisopentadecanoyl-sn-glycerol 3-phosphate (12-methyl-tetradecanoyl, anteiso-C15) + fa4coa,Anteiso-C15:0 CoA Anteisopentadecanoyl-CoA => CoA + H+ + 1,2-dianteisopentadecanoyl-sn-glycerol 3-phosphate (12-methyl-tetradecanoyl, anteiso-C15)  (cytosol)
   Genes: Virgibacillus_massiliensis_MGYG_HGUT_01470__.RAST.CDS.2094 or Virgibacillus_massiliensis_MGYG_HGUT_01470__.RAST.CDS.2841

78. anteisopentadecanoyl-phosphatidate cytidylyltransferase, EC 2.7.7.41
   CTP + H+ + 1,2-dianteisopentadecanoyl-sn-glycerol 3-phosphate (12-methyl-tetradecanoyl, anteiso-C15) => CDP-1,2-dianteisopentadecanoylglycerol (12-methyl-tetradecanoyl, anteiso-C15) + Diphosphate  (cytosol)
   Genes: Virgibacillus_massiliensis_MGYG_HGUT_01470__.RAST.CDS.2401

79. anteisopentadecanoyl-CDPdiacylglycerolsn-glycerol-3-phosphate 3-phosphatidyltransferase, EC 2.7.8.5
   CDP-1,2-dianteisopentadecanoylglycerol (12-methyl-tetradecanoyl, anteiso-C15) + Glycerol 3-phosphate => CMP + H+ + Phosphatidylglycerophosphate (12-methyl-tetradecanoyl, anteiso-C15)  (cytosol)
   Genes: Virgibacillus_massiliensis_MGYG_HGUT_01470__.RAST.CDS.2364

80. anteisopentadecanoyl-Phosphatidylglycerophosphate phosphohydrolase, EC 3.1.3.27
   H2O + Phosphatidylglycerophosphate (12-methyl-tetradecanoyl, anteiso-C15) => Phosphatidylglycerol (12-methyl-tetradecanoyl, anteiso-C15) + phosphate  (cytosol)
   Genes: Virgibacillus_massiliensis_MGYG_HGUT_01470__.RAST.CDS.3039

81. anteisoheptadecanoyl-glycerol-3-phosphate O-acyltransferase, EC 2.3.1.15
   fa12coa,Anteiso-C17:0 CoA Anteisoheptadecanoyl-CoA + Glycerol 3-phosphate => 1-anteisoheptadecanoyl-sn-glycerol 3-phosphate (14-methyl-hexadecanoyl, anteiso-C17) + CoA  (cytosol)
   Genes: Virgibacillus_massiliensis_MGYG_HGUT_01470__.RAST.CDS.2204 and Virgibacillus_massiliensis_MGYG_HGUT_01470__.RAST.CDS.2470

82. anteisoheptadecanoyl-1-acylglycerol-3-phosphate O-acyltransferase, EC 2.3.1.51
   1-anteisoheptadecanoyl-sn-glycerol 3-phosphate (14-methyl-hexadecanoyl, anteiso-C17) + fa12coa,Anteiso-C17:0 CoA Anteisoheptadecanoyl-CoA => CoA + 1,2-dianteisoheptadecanoyl-sn-glycerol 3-phosphate (14-methyl-hexadecanoyl, anteiso-C17)  (cytosol)
   Genes: Virgibacillus_massiliensis_MGYG_HGUT_01470__.RAST.CDS.2841 or Virgibacillus_massiliensis_MGYG_HGUT_01470__.RAST.CDS.2094

83. anteisoheptadecanoyl-phosphatidate cytidylyltransferase, EC 2.7.7.41
   CTP + H+ + 1,2-dianteisoheptadecanoyl-sn-glycerol 3-phosphate (14-methyl-hexadecanoyl, anteiso-C17) => CDP-1,2-dianteisoheptadecanoylglycerol (14-methyl-hexadecanoyl, anteiso-C17) + Diphosphate  (cytosol)
   Genes: Virgibacillus_massiliensis_MGYG_HGUT_01470__.RAST.CDS.2401

84. anteisoheptadecanoyl-CDPdiacylglycerolsn-glycerol-3-phosphate 3-phosphatidyltransferase, EC 2.7.8.5
   CDP-1,2-dianteisoheptadecanoylglycerol (14-methyl-hexadecanoyl, anteiso-C17) + Glycerol 3-phosphate => CMP + H+ + Phosphatidylglycerophosphate (14-methyl-hexadecanoyl, anteiso-C17)  (cytosol)
   Genes: Virgibacillus_massiliensis_MGYG_HGUT_01470__.RAST.CDS.2364

85. anteisoheptadecanoyl-Phosphatidylglycerophosphate phosphohydrolase, EC 3.1.3.27
   H2O + Phosphatidylglycerophosphate (14-methyl-hexadecanoyl, anteiso-C17) => Phosphatidylglycerol (14-methyl-hexadecanoyl, anteiso-C17) + phosphate  (cytosol)
   Genes: Virgibacillus_massiliensis_MGYG_HGUT_01470__.RAST.CDS.3039

86. anteisoheptadecanoyl-CDPdiacylglycerol-serine O-phosphatidyltransferase, EC 2.7.8.8
   CDP-1,2-dianteisoheptadecanoylglycerol (14-methyl-hexadecanoyl, anteiso-C17) + L-serine => CMP + H+ + Phosphatidylserine (14-methyl-hexadecanoyl, anteiso-C17)  (cytosol)